Organism: Takifugu flavidus. Proteins placed by automatic annotation (unreviewed entries).

Member: 3-hydroxyacyl-[acyl-carrier-protein] dehydratase (EC 4.2.1.59); 3-oxoacyl-[acyl-carrier-protein] reductase (EC 1.1.1.100); beta-ketoacyl-[acyl-carrier-protein] synthase I (EC 2.3.1.41); [acyl-carrier-protein] S-malonyltransferase (EC 2.3.1.39); enoyl-[acyl-carrier-protein] reductase (NADPH, Re-specific) (EC 1.3.1.39); enoyl-[acyl-carrier-protein] reductase (EC 1.3.1.104); oleoyl-[acyl-carrier-protein] hydrolase (EC 3.1.2.14); [acyl-carrier-protein] S-acetyltransferase (EC 2.3.1.38). Genes: D4764_01G0016150 (A0A5C6PTN8)
  a (3R)-hydroxyacyl-[ACP] = a (2E)-enoyl-[ACP] + H2O [RHEA:13097]
  (3R)-hydroxydecanoyl-[ACP] = (2E)-decenoyl-[ACP] + H2O [RHEA:41860]
  a (3R)-hydroxyacyl-[ACP] + NADP(+) = a 3-oxoacyl-[ACP] + NADPH + H(+) [RHEA:17397]
  a fatty acyl-[ACP] + malonyl-[ACP] + H(+) = a 3-oxoacyl-[ACP] + holo-[ACP] + CO2 [RHEA:22836]
  holo-[ACP] + malonyl-CoA = malonyl-[ACP] + CoA [RHEA:41792]
  octanoyl-[ACP] + malonyl-[ACP] + H(+) = 3-oxodecanoyl-[ACP] + holo-[ACP] + CO2 [RHEA:41852]
  tetradecanoyl-[ACP] + malonyl-[ACP] + H(+) = 3-oxohexadecanoyl-[ACP] + holo-[ACP] + CO2 [RHEA:41900]
  hexanoyl-[ACP] + malonyl-[ACP] + H(+) = 3-oxooctanoyl-[ACP] + holo-[ACP] + CO2 [RHEA:41836]
  dodecanoyl-[ACP] + malonyl-[ACP] + H(+) = 3-oxotetradecanoyl-[ACP] + holo-[ACP] + CO2 [RHEA:41884]
  decanoyl-[ACP] + malonyl-[ACP] + H(+) = 3-oxododecanoyl-[ACP] + holo-[ACP] + CO2 [RHEA:41868]
  butanoyl-[ACP] + malonyl-[ACP] + H(+) = 3-oxohexanoyl-[ACP] + holo-[ACP] + CO2 [RHEA:41820]
  a 2,3-saturated acyl-[ACP] + NADP(+) = a (2E)-enoyl-[ACP] + NADPH + H(+) [RHEA:22564]
  (3R)-hydroxyhexadecanoyl-[ACP] = (2E)-hexadecenoyl-[ACP] + H2O [RHEA:41908]
  (3R)-hydroxytetradecanoyl-[ACP] = (2E)-tetradecenoyl-[ACP] + H2O [RHEA:41892]
  3-oxooctanoyl-[ACP] + NADPH + H(+) = (3R)-hydroxyoctanoyl-[ACP] + NADP(+) [RHEA:41840]
  (3R)-hydroxybutanoyl-[ACP] = (2E)-butenoyl-[ACP] + H2O [RHEA:41808]
  3-oxohexanoyl-[ACP] + NADPH + H(+) = (3R)-hydroxyhexanoyl-[ACP] + NADP(+) [RHEA:41824]
  hexadecanoyl-[ACP] + malonyl-[ACP] + H(+) = 3-oxooctadecanoyl-[ACP] + holo-[ACP] + CO2 [RHEA:41916]
  3-oxobutanoyl-[ACP] + NADPH + H(+) = (3R)-hydroxybutanoyl-[ACP] + NADP(+) [RHEA:41804]
  (3R)-hydroxyhexanoyl-[ACP] = (2E)-hexenoyl-[ACP] + H2O [RHEA:41828]
  3-oxodecanoyl-[ACP] + NADPH + H(+) = (3R)-hydroxydecanoyl-[ACP] + NADP(+) [RHEA:41856]
  (2E)-butenoyl-[ACP] + NADPH + H(+) = butanoyl-[ACP] + NADP(+) [RHEA:41812]
  (3R)-hydroxyoctanoyl-[ACP] = (2E)-octenoyl-[ACP] + H2O [RHEA:41844]
  3-oxohexadecanoyl-[ACP] + NADPH + H(+) = (3R)-hydroxyhexadecanoyl-[ACP] + NADP(+) [RHEA:41904]
  (3R)-hydroxydodecanoyl-[ACP] = (2E)-dodecenoyl-[ACP] + H2O [RHEA:41876]
  (2E)-octenoyl-[ACP] + NADPH + H(+) = octanoyl-[ACP] + NADP(+) [RHEA:41848]
  (3R)-hydroxyoctadecanoyl-[ACP] = (2E)-octadecenoyl-[ACP] + H2O [RHEA:41924]
  (2E)-hexenoyl-[ACP] + NADPH + H(+) = hexanoyl-[ACP] + NADP(+) [RHEA:41832]
  (2E)-hexadecenoyl-[ACP] + NADPH + H(+) = hexadecanoyl-[ACP] + NADP(+) [RHEA:41912]
  tetradecanoyl-[ACP] + H2O = tetradecanoate + holo-[ACP] + H(+) [RHEA:30123]
  3-oxooctadecanoyl-[ACP] + NADPH + H(+) = (3R)-hydroxyoctadecanoyl-[ACP] + NADP(+) [RHEA:41920]
  hexadecanoyl-[ACP] + H2O = hexadecanoate + holo-[ACP] + H(+) [RHEA:41932]
  (2E)-tetradecenoyl-[ACP] + NADPH + H(+) = tetradecanoyl-[ACP] + NADP(+) [RHEA:41896]
  holo-[ACP] + acetyl-CoA = acetyl-[ACP] + CoA [RHEA:41788]
  (2E)-octadecenoyl-[ACP] + NADPH + H(+) = octadecanoyl-[ACP] + NADP(+) [RHEA:41928]
  3-oxododecanoyl-[ACP] + NADPH + H(+) = (3R)-hydroxydodecanoyl-[ACP] + NADP(+) [RHEA:41872]
  (2E)-decenoyl-[ACP] + NADPH + H(+) = decanoyl-[ACP] + NADP(+) [RHEA:41864]
  (2E)-dodecenoyl-[ACP] + NADPH + H(+) = dodecanoyl-[ACP] + NADP(+) [RHEA:41880]
  acetyl-[ACP] + malonyl-[ACP] + H(+) = 3-oxobutanoyl-[ACP] + holo-[ACP] + CO2 [RHEA:41800]
  3-oxotetradecanoyl-[ACP] + NADPH + H(+) = (3R)-hydroxytetradecanoyl-[ACP] + NADP(+) [RHEA:41888]
Member: very-long-chain 3-oxoacyl-CoA synthase (EC 2.3.1.199). Genes: ELOVL1 (D4764_07G0005300, A0A5C6MUJ5), ELOVL4 (D4764_19G0007920, A0A5C6NNK3), ELOVL1 (D4764_15G0006930, A0A5C6P319), ELOVL4 (D4764_10G0005510, A0A5C6PKM6)
  a very-long-chain acyl-CoA + malonyl-CoA + H(+) = a very-long-chain 3-oxoacyl-CoA + CO2 + CoA [RHEA:32727]
Member: very-long-chain 3-oxoacyl-CoA synthase (EC 2.3.1.199). Genes: ELOVL6 (D4764_01G0019110, A0A5C6PSY8)
  a very-long-chain acyl-CoA + malonyl-CoA + H(+) = a very-long-chain 3-oxoacyl-CoA + CO2 + CoA [RHEA:32727]
  hexadecanoyl-CoA + malonyl-CoA + H(+) = 3-oxooctadecanoyl-CoA + CO2 + CoA [RHEA:35315]
  dodecanoyl-CoA + malonyl-CoA + H(+) = 3-oxotetradecanoyl-CoA + CO2 + CoA [RHEA:60140]
  tetradecanoyl-CoA + malonyl-CoA + H(+) = 3-oxohexadecanoyl-CoA + CO2 + CoA [RHEA:39167]
Member: [acyl-carrier-protein] S-malonyltransferase (EC 2.3.1.39). Genes: D4764_22G0003940 (A0A5C6NGR5), D4764_17G0002250 (A0A5C6NT94)
  holo-[ACP] + malonyl-CoA = malonyl-[ACP] + CoA [RHEA:41792]
Member: very-long-chain (3R)-3-hydroxyacyl-CoA dehydratase (EC 4.2.1.134). Genes: D4764_03G0007100 (A0A5C6N8A7), D4764_02G0007230 (A0A5C6NJA4), D4764_17G0003360 (A0A5C6NUA1), D4764_13G0003920 (A0A5C6PBW8), D4764_01G0001970 (A0A5C6PKH6)
  a very-long-chain (3R)-3-hydroxyacyl-CoA = a very-long-chain (2E)-enoyl-CoA + H2O [RHEA:45812]
  (3R)-hydroxyhexadecanoyl-CoA = (2E)-hexadecenoyl-CoA + H2O [RHEA:39159]

Pathway: fatty acid biosynthesis (lipid metabolism) in Takifugu flavidus.
